Organism: Enterococcus florum. Proteins placed by automatic annotation (unreviewed entries).

Member: UDP-N-acetylglucosamine diphosphorylase (EC 2.7.7.23); glucosamine-1-phosphate N-acetyltransferase (EC 2.3.1.157). Genes: glmU (NRIC_20310, A0A4P5P8H1)
  N-acetyl-alpha-D-glucosamine 1-phosphate + UTP + H(+) = UDP-N-acetyl-alpha-D-glucosamine + diphosphate [RHEA:13509]
  alpha-D-glucosamine 1-phosphate + acetyl-CoA = N-acetyl-alpha-D-glucosamine 1-phosphate + CoA + H(+) [RHEA:13725]

Pathway: LPS lipid A biosynthesis (bacterial outer membrane biogenesis) in Enterococcus florum.
